One subsystem of Path2Models BMID000000141359, a genome-scale metabolic model of Drosophila persimilis: 19 reactions and 28 genes.
The model assigns no subsystems; reactions are grouped by the KEGG pathway of their KEGG reaction, so a group may be only a fragment of its pathway. Arrows are two-way because the pipeline did not curate directions.

1. isocitrate hydro-lyase (cis-aconitate-forming), EC 4.2.1.3
   H2O + cis-aconitate(3-) <-> isocitrate(3-)  (intracellular)
   Genes: mAcon2 [Dper_GL12556] or Irp-1A [Dper_GL23781] or Irp-1B [Dper_GL23831] or mAcon1 [Dper_GL25895]

2. citrate hydro-lyase (cis-aconitate-forming), EC 4.2.1.3, 4.2.1.4
   H2O + cis-aconitate(3-) <-> citrate  (intracellular)
   Genes: mAcon2 [Dper_GL12556] or Irp-1A [Dper_GL23781] or Irp-1B [Dper_GL23831] or mAcon1 [Dper_GL25895]

3. acetyl-CoA:oxaloacetate C-acetyltransferase (thioester-hydrolysing), EC 2.3.3.1, 2.3.3.3, 4.1.3.7
   H2O + acetyl-CoA(4-) + oxaloacetate <-> H(+) + CoA + citrate  (intracellular)
   Genes: LOC6591859 [Dper_GL21578] or kdn [Dper_GL26854] or ATPCL [Dper_GL20648]

4. Acetyl-CoA:acetyl-CoA C-acetyltransferase, EC 2.3.1.16, 2.3.1.9
   CoA + acetoacetyl-CoA(4-) <-> 2 acetyl-CoA(4-)  (intracellular)
   Genes: Acat1 [Dper_GL14584] or Acat2 [Dper_GL16175]

5. L-Glutamate:ammonia ligase (ADP-forming), EC 6.3.1.2
   H(+) + L-glutamine zwitterion + ADP + phosphate <-> NH4(+) + ATP + L-glutamate  (intracellular)
   Genes: Gs1 [Dper_GL13945] or Gs2 [Dper_GL14860] or GLS [Dper_GL17734]

6. Glycine:2-oxoglutarate aminotransferase, EC 2.6.1.4, 2.6.1.44
   2-oxoglutarate + glycine <-> glyoxylate + L-glutamate  (intracellular)
   Genes: Agxt [Dper_GL14301] or LOC6603439 [Dper_GL18115] or Daao2 [Dper_GL26186]

7. L-Serine:glyoxylate aminotransferase, EC 2.6.1.45
   L-serine + glyoxylate <-> glycine + 3-hydroxypyruvate  (intracellular)
   Genes: Agxt [Dper_GL14301]

8. 5,10-Methylenetetrahydrofolate:glycine hydroxymethyltransferase, EC 2.1.2.1
   (6R)-5,10-methylenetetrahydrofolate + H2O + glycine <-> L-serine + (6S)-5,6,7,8-tetrahydrofolate  (intracellular)
   Genes: Shmt [Dper_GL14967] or LOC6596646 [Dper_GL26626]

9. glycine synthase, EC 1.4.4.2, 1.8.1.4, 2.1.2.10
   glycine + (6S)-5,6,7,8-tetrahydrofolate + NAD(+) <-> NADH(2-) + CO(2) + NH4(+) + (6R)-5,10-methylenetetrahydrofolate  (intracellular)
   Genes: ppl [Dper_GL24593]

10. (S)-malate:NAD+ oxidoreductase, EC 1.1.1.299, 1.1.1.37, 1.1.1.38
   H(+) + NADH(2-) + oxaloacetate <-> NAD(+) + (S)-malate  (intracellular)
   Genes: Mdh2 [Dper_GL12005] or Mdh1 [Dper_GL19158] or Dper_GL24873 or LOC6595806 [Dper_GL25264]

11. D-Glycerate:NAD+ 2-oxidoreductase, EC 1.1.1.26, 1.1.1.29, 1.1.1.79, 1.1.1.81
   H(+) + NADH(2-) + 3-hydroxypyruvate <-> D-glycerate + NAD(+)  (intracellular)
   Genes: LOC6588305 [Dper_GL24519]

12. ATP:(R)-glycerate 3-phosphotransferase, EC 2.7.1.31
   H(+) + 3-phospho-D-glycerate + ADP <-> D-glycerate + ATP  (intracellular)
   Genes: LOC6596482 [Dper_GL26557]

13. D-Glycerate:NADP+ 2-oxidoreductase, EC 1.1.1.79, 1.1.1.81, 1.1.1.92
   H(+) + 3-hydroxypyruvate + NADPH <-> D-glycerate + NADP(+)  (intracellular)
   Genes: LOC6588305 [Dper_GL24519]

14. glycolate:NADP+ oxidoreductase, EC 1.1.1.26, 1.1.1.79
   H(+) + NADPH + glyoxylate <-> glycolate + NADP(+)  (intracellular)
   Genes: LOC6588305 [Dper_GL24519] or Hao [Dper_GL20092]

15. Glycolate:oxygen 2-oxidoreductase, EC 1.1.3.-, 1.1.3.15
   hydrogen peroxide + glyoxylate <-> glycolate + dioxygen  (intracellular)
   Genes: Hao [Dper_GL20092] or LOC6588305 [Dper_GL24519]

16. Glycolate:NAD+ oxidoreductase, EC 1.1.1.26, 1.1.1.29, 1.1.1.79
   H(+) + NADH(2-) + glyoxylate <-> glycolate + NAD(+)  (intracellular)
   Genes: Hao [Dper_GL20092] or LOC6588305 [Dper_GL24519]

17. hydrogen-peroxide:hydrogen-peroxide oxidoreductase, EC 1.11.1.21, 1.11.1.6
   2 H2O + dioxygen <-> 2 hydrogen peroxide  (intracellular)
   Genes: LOC6593879 [Dper_GL25560]

18. hydroxypyruvate aldose-ketose-isomerase, EC 5.3.1.22
   3-hydroxypyruvate <-> 2-hydroxy-3-oxopropanoate  (intracellular)
   Genes: Gip [Dper_GL26790]

19. N-Formyl-L-kynurenine amidohydrolase, EC 3.5.1.9
   H(+) + L-kynurenine zwitterion + formate <-> N-formyl-L-kynurenine zwitterion + H2O  (intracellular)
   Genes: LOC6593556 [Dper_GL26102]

Genes: mAcon2, Irp-1A, Irp-1B, mAcon1, LOC6591859, kdn, ATPCL, Mdh2, Mdh1, Dper_GL24873, LOC6595806, Acat1, Acat2, Gs1, Gs2, GLS, LOC6596482, Agxt, Shmt, LOC6596646, LOC6588305, LOC6603439, Daao2, LOC6593556, Gip, Hao, ppl, LOC6593879

Subsystem: Glyoxylate and dicarboxylate metabolism